A KEGG organism pathway
Organism: Quatrionicoccus australiensis (Prokaryotes > Bacteria > Betaproteobacteria > Quatrionicoccus)
Projected from a reference pathway through KEGG orthologs, so not all of it need apply to this organism.

## Reaction sequence 1
Step 1: UDP-glucose => UDP-glucuronate. UDP-glucose + H2O + 2 NAD+ <=> UDP-glucuronate + 2 NADH + 2 H+ (R00286, EC 1.1.1.22). Catalysed by UDPglucose 6-dehydrogenase: KI612_14195.
Step 2: UDP-glucuronate <=> UDP-D-galacturonate (R01385, EC 5.1.3.6). Catalysed by UDP-glucuronate 4-epimerase: KI612_18630.

## Compounds on the reference map, across all species
Pyruvate; 2-Oxoglutarate; UDP-glucose; Ascorbate; GDP-mannose; myo-Inositol; UDP-glucuronate; D-Glucuronate; D-Arabinose; D-Xylulose 5-phosphate; L-Arabinose; D-Galacturonate; 2,5-Dioxopentanoate; L-Arabinonate; D-Tagaturonate; UDP-D-galacturonate; 3-Dehydro-L-gulonate; D-Arabinono-1,4-lactone; 5-Dehydro-4-deoxy-D-glucarate; 2-Dehydro-3-deoxy-L-arabinonate; L-Gulonate; D-Glucarate; D-Arabinonate; D-Galactarate; L-Gulono-1,4-lactone; Monodehydroascorbate; L-Ribulose 5-phosphate; L-Arabinono-1,4-lactone; L-Galactono-1,4-lactone; 2-Hydroxy-3-oxopropanoate; Threonate; L-Galactose; GDP-L-galactose; D-Glucuronolactone; beta-D-Glucuronoside; 3-Dehydro-L-threonate; L-xylo-Hexulonolactone; L-Xylulose 5-phosphate; 2-Dehydro-3-deoxy-D-xylonate; 2-Dehydro-3-deoxy-D-glucarate; 1-Phospho-alpha-D-galacturonate; (4R,5S)-4,5,6-Trihydroxy-2,3-dioxohexanoate; D-Glucuronate 1-phosphate; L-Xylonate; L-Lyxonate; Dehydroascorbate; Dehydro-D-arabinono-1,4-lactone; 3-Dehydro-L-gulonate 6-phosphate; L-Gulose; L-Gulose 1-phosphate; GDP-L-gulose; beta-L-Galactose 1-phosphate; L-Galactonate; L-Ascorbate 6-phosphate; D-Galactaro-1,5-lactone; D-Galactaro-1,4-lactone; L-Galactono-1,5-lactone

The pathway described above: Ascorbate and aldarate metabolism - Quatrionicoccus australiensis
KEGG pathway qau00053
Class: Metabolism > Carbohydrate metabolism

## Modules complete in this genome
  UDP-GlcA/GalA biosynthesis, UDP-Glc => UDP-GlcA => UDP-GalA (M00999)

## Related pathways
  Citrate cycle (TCA cycle); Pentose and glucuronate interconversions; Fructose and mannose metabolism; Amino sugar and nucleotide sugar metabolism; Glyoxylate and dicarboxylate metabolism
